glutaminyl-tRNAgln biosynthesis via transamidation

Organism: Brassica rapa FPsc
Source: Brapa_fpscCyc enzyme list, placed on PMN pathways by enzyme name (computationally predicted pathway/genome database)

Reactions in order:
1. a tRNAGln + L-glutamate + ATP => an L-glutamyl-[tRNAGln] + AMP + diphosphate (EC 6.1.1.24; RXN-9386)
   no enzyme is linked to this step in the database
2. ATP + an L-glutamyl-[tRNAGln] => a 5-phosphooxy-L-glutamyl-[tRNAGln] + ADP (RXN-20082)
   no enzyme is linked to this step in the database
3. L-glutamine + H2O => L-glutamate + ammonia + H+ (EC 3.5.1.38, 3.5.1.2; GLUTAMIN-RXN)
   enzyme: glutaminase, encoded by Brara.J02510, Brara.D00627, Brara.I02858, Brara.D02510, Brara.F03364, Brara.I02152, Brara.D00955, Brara.I02098, Brara.D02334, Brara.F02373, Brara.F01934, Brara.F01766, Brara.I01387, Brara.G00604, Brara.H01287, Brara.C00411, Brara.K00681, Brara.C03946, Brara.C02110, Brara.C01389, Brara.B02591, Brara.E00942, Brara.B00023, Brara.E02838, Brara.G02890, Brara.B01864, Brara.A03322, Brara.A01105, Brara.B01023, Brara.B02980, Brara.K01800, Brara.C00033, Brara.J02768, Brara.A00337, Brara.A03083, Brara.I02772, Brara.J01407
4. a 5-phosphooxy-L-glutamyl-[tRNAGln] + ammonium => an L-glutaminyl-[tRNAGln] + phosphate + H+ (RXN-20083)
   no enzyme is linked to this step in the database
   follows step 2

Genes (37): Brara.J02510, Brara.D00627, Brara.I02858, Brara.D02510, Brara.F03364, Brara.I02152, Brara.D00955, Brara.I02098, Brara.D02334, Brara.F02373, Brara.F01934, Brara.F01766, Brara.I01387, Brara.G00604, Brara.H01287, Brara.C00411, Brara.K00681, Brara.C03946, Brara.C02110, Brara.C01389, Brara.B02591, Brara.E00942, Brara.B00023, Brara.E02838, Brara.G02890, Brara.B01864, Brara.A03322, Brara.A01105, Brara.B01023, Brara.B02980, Brara.K01800, Brara.C00033, Brara.J02768, Brara.A00337, Brara.A03083, Brara.I02772, Brara.J01407

Identifier: PWY-5921
Pathway class: Aminoacyl-tRNA Charging
Linked pathways: L-glutamate -> L-glutamate Biosynthesis
Evidence in the reference record: computational

Summary (from the reference record of this pathway):
The production of glutaminyl-tRNA-gln can occur in two different ways. In Gram-negative bacteria and in the cytosol of eukaryotic cells, there are separate tRNA synthetases for charging tRNAgln with L-glutamine and tRNAGlu with L-glutamate (see tRNA charging). However, Gram-positive bacteria (such as Bacillus subtilis), archaea and the chloroplasts and mitochondria of eukaryotic cells lack a synthetase for charging tRNAgln with L-glutamine (although in some protists and fungi, it is imported from the cytosol into mitochondria). This results in a misacylation of tRNAgln with L-glutamate by a nondiscriminating glutamyl-tRNAGlx synthetase. A second enzyme, glutamyl-tRNAGln amidotransferase, is used to transamidate the misacylated glutamyl-tRNA(gln) to glutaminyl-tRNA-gln. In [PMID 9342321] and in [PMID 18441100]). Other tRNA-dependent amino acid transformations have been reported for asparaginyl-tRNA, selenocysteinyl-tRNA and formylmethionyl-tRNA (reviewed in [PMID 9048478]).
